Gut microbiome atlas model msp_0224: Methane metabolism
Organism: Prevotella copri 2 (metagenomic species pangenome msp_0224)
9 reactions.
The model file names no subsystems; reactions are grouped by the subsystem or pathway that their identifiers have in BiGG, VMH, KEGG or MetaCyc, so a group may be only a fragment of its pathway.

1. rxn03644, EC 5.-.-.-
   D-arabino-6-Phospho-hex-3-ulose ⇌ D-fructose-6-phosphate  (cytosol)

2. ATP:D-fructose-6-phosphate 1-phosphotransferase (rxn00545), EC 2.7.1.11
   ATP + D-fructose-6-phosphate → ADP + D-fructose-1,6-bisphosphate  (cytosol)

3. D-Fructose-1,6-bisphosphate 1-phosphohydrolase (rxn00549), EC 3.1.3.11
   H2O + D-fructose-1,6-bisphosphate → Phosphate + H+ + D-fructose-6-phosphate  (cytosol)

4. Hydrogen:(acceptor) oxidoreductase (rxn06299), EC 1.12.98.1
   Coenzyme F420 + H2 → Reduced coenzyme F420  (cytosol)

5. carbon-monoxide,water:ferredoxin oxidoreductase (rxn07189), EC 1.2.7.4
   H2O + CO + Oxidizedferredoxin ⇌ CO2 + 3 H+ + Reducedferredoxin  (cytosol)

6. rxn07849, EC 1.2.99.5
   H2O + Formylmethanofuran ⇌ Formate + Methanofuran  (cytosol)

7. Formate:NADP+ oxidoreductase (rxn00103), EC 1.2.1.43
   NADP + Formate → NADPH + CO2  (cytosol)

8. rxn11858, EC 4.1.3.-
   H2O + Acetyl-CoA + 2-Oxoadipate → CoA + H+ + (R)-(homo)2citrate  (cytosol)

9. rxn11859, EC 4.1.3.-
   H2O + Acetyl-CoA + 2-Oxopimelate → CoA + H+ + (R)-(homo)3citrate  (cytosol)